Carbohydrate-active enzymes of one genome, by CAZy family (locus or protein name [GenBank protein]).
Glycoside Hydrolases (GH) in 36 proteins; GlycosylTransferases (GT) in 19 proteins; Polysaccharide Lyases (PL) in 3 proteins; Carbohydrate Esterases (CE) in 3 proteins; Carbohydrate-Binding Modules (CBM) in 9 proteins

GH1 (3): RLO20_06715 [WOK50695.1]; RLO20_07125 [WOK50768.1]; RLO20_07810 [WOK50893.1]
GH2 (2): RLO20_07760 [WOK50883.1]; RLO20_03205 (UidA) [WOK51925.1]
GH3 (1): RLO20_03240 [WOK51932.1]
GH13 (3): RLO20_09480 [WOK51178.1]; RLO20_07305 [WOK50800.1]; RLO20_09090 [WOK51123.1]
GH13+CBM20 (1): RLO20_06620 [WOK50678.1]
GH16+CBM40+GH33 (1): RLO20_07400 [WOK50819.1]
GH18 (1): RLO20_01905 [WOK51690.1]
GH23 (1): RLO20_05365 [WOK50466.1]
GH25 (2): RLO20_09615 [WOK51202.1]; RLO20_03470 [WOK51967.1]
GH32 (1): RLO20_01895 [WOK51688.1]
GH35 (2): RLO20_07395 [WOK50818.1]; RLO20_03925 [WOK52051.1]
GH38 (1): RLO20_07830 [WOK50897.1]
GH73 (5): RLO20_08030 [WOK50925.1]; RLO20_05870 [WOK50550.1]; RLO20_03830 [WOK52032.1]; RLO20_02090 [WOK51722.1]; RLO20_05835 [WOK50544.1]
GH77 (1): RLO20_06575 (MalQ) [WOK52354.1]
GH84 (1): RLO20_07815 [WOK50894.1]
GH88 (1): RLO20_06820 [WOK50712.1]
GH92 (1): RLO20_07800 [WOK50891.1]
GH125 (1): RLO20_07825 [WOK50896.1]
GH170 (1): RLO20_06710 [WOK52356.1]
GHnc (2): RLO20_01950 [WOK51697.1]; RLO20_10430 [WOK51355.1]
GT2 (6): RLO20_04430 [WOK52144.1]; RLO20_01140 [WOK51552.1]; RLO20_04345 [WOK52129.1]; RLO20_07340 [WOK50807.1]; RLO20_04420 [WOK52142.1]; RLO20_04405 [WOK52139.1]
GT4 (4): RLO20_04450 [WOK52148.1]; RLO20_04400 [WOK52331.1]; RLO20_07300 [WOK50799.1]; RLO20_07295 [WOK50798.1]
GT5 (1): RLO20_04150 (GlgA) [WOK52090.1]
GT28 (1): RLO20_02760 [WOK51845.1]
GT35 (2): RLO20_04155 [WOK52091.1]; RLO20_06570 (GlgP) [WOK50669.1]
GT51 (3): RLO20_08315 (Pbp1A) [WOK50978.1]; RLO20_00945 (Pbp2A) [WOK51517.1]; RLO20_00650 (Pbp1B) [WOK51465.1]
GT119 (2): RLO20_04045 [WOK52072.1]; RLO20_03500 [WOK51973.1]
PL16 (1): RLO20_09645 [WOK51208.1]
PLnc (2): RLO20_03795 [WOK52025.1]; RLO20_08065 [WOK50932.1]
CE4 (1): RLO20_03130 [WOK51910.1]
CE7 (1): RLO20_01410 (fragment) [WOK51599.1]
CE9 (1): RLO20_02395 (NagA) [WOK51775.1]
CBM34+GH13 (1): RLO20_06625 [WOK50679.1]
CBM41+CBM41+CBM48+GH13 (1): RLO20_04310 [WOK52122.1]
CBM41+CBM48+GH13 (1): RLO20_04130 (PulA) [WOK52087.1]
CBM51+CBM32 (1): RLO20_01080 [WOK51541.1]

This is Streptococcus equi subsp. equi XJ5012.